# O-Antigen nucleotide sugar biosynthesis - Rathayibacter rathayi
KEGG pathway rry00541
Organism: Rathayibacter rathayi (Prokaryotes > Bacteria > Actinomycetota > Rathayibacter)
Genes are placed on KEGG's reference pathway by orthology. The organism may not use every step.
Class: Metabolism > Glycan biosynthesis and metabolism

[dTDP-L-Rha biosynthesis, Glc-1P => dTDP-L-Rha (module M00793, complete in this genome)]
Step 1: D-Glucose 1-phosphate => dTDP-glucose. dTTP + D-Glucose 1-phosphate <=> Diphosphate + dTDP-glucose (R02328, EC 2.7.7.24). Catalysed by glucose-1-phosphate thymidylyltransferase: rfbA (C1O28_08225), rfbA (C1O28_08235).
Step 2: dTDP-glucose => dTDP-4-oxo-6-deoxy-D-glucose. dTDP-glucose <=> dTDP-4-oxo-6-deoxy-D-glucose + H2O (R06513, EC 4.2.1.46). Catalysed by dTDP-glucose 4,6-dehydratase: rfbB (C1O28_08230), rfbB (C1O28_08240), C1O28_09170.
Step 3: dTDP-4-oxo-6-deoxy-D-glucose <=> dTDP-4-dehydro-beta-L-rhamnose (R06514, EC 5.1.3.13). Catalysed by dTDP-4-dehydrorhamnose 3,5-epimerase: C1O28_09195.
Step 4: dTDP-4-dehydro-beta-L-rhamnose => dTDP-L-rhamnose. dTDP-L-rhamnose + NADP+ <=> dTDP-4-dehydro-beta-L-rhamnose + NADPH + H+ (R02777, EC 1.1.1.133). Catalysed by dTDP-4-dehydrorhamnose reductase: rfbD (C1O28_09200).

[Further reactions]
UDP-glucose => UDP-glucuronate. UDP-glucose + H2O + 2 NAD+ <=> UDP-glucuronate + 2 NADH + 2 H+ (R00286, EC 1.1.1.22). Catalysed by UDPglucose 6-dehydrogenase: C1O28_09805.
GDP-mannose => GDP-4-dehydro-6-deoxy-D-mannose. GDP-mannose <=> GDP-4-dehydro-6-deoxy-D-mannose + H2O (R00888, EC 4.2.1.47). Catalysed by GDPmannose 4,6-dehydratase: C1O28_09120, C1O28_09125.
D-Mannose 1-phosphate <=> GDP-mannose. GTP + D-Mannose 1-phosphate <=> Diphosphate + GDP-mannose (R00885, EC 2.7.7.13). Catalysed by mannose-1-phosphate guanylyltransferase: C1O28_09355.
D-Glucose 1-phosphate <=> UDP-glucose. UTP + D-Glucose 1-phosphate <=> Diphosphate + UDP-glucose (R00289, EC 2.7.7.9). Catalysed by UTP--glucose-1-phosphate uridylyltransferase: galU (C1O28_02960).
N-Acetyl-alpha-D-glucosamine 1-phosphate => UDP-N-acetyl-alpha-D-glucosamine. UTP + N-Acetyl-alpha-D-glucosamine 1-phosphate <=> Diphosphate + UDP-N-acetyl-alpha-D-glucosamine (R00416, EC 2.7.7.23). Catalysed by bifunctional UDP-N-acetylglucosamine pyrophosphorylase / glucosamine-1-phosphate N-acetyltransferase: glmU (C1O28_09440).

[Other genes on the map]
galE (C1O28_09090): UDP-glucose 4-epimerase GalE [K01784; EC 5.1.3.2]
C1O28_12700: epimerase [K01784; EC 5.1.3.2]
manA (C1O28_09095): mannose-6-phosphate isomerase, class I [K01809; EC 5.3.1.8]
C1O28_09300: phospho-sugar mutase [K01840; EC 5.4.2.8]

[Modules complete in this genome]
dTDP-L-Rha biosynthesis, Glc-1P => dTDP-L-Rha (M00793)
